Organism: Mus musculus
Source: Rat Genome Database disease ontology annotations
Evidence codes: ISO sequence orthology

Genes annotated directly (2):
- Cd4 (CD4 antigen): ISO from CTD PMID:9546790
- Tnfrsf8 (tumor necrosis factor receptor superfamily, member 8): ISO from CTD PMID:9379333

Further genes annotated to more specific terms (1):
Bcl2

Disease: AIDS-Related Opportunistic Infections
Opportunistic infections found in patients who test positive for human immunodeficiency virus (HIV). The most common include PNEUMOCYSTIS PNEUMONIA, Kaposi's sarcoma, cryptosporidiosis, herpes simplex, toxoplasmosis, cryptococcosis, and infections with Mycobacterium avium complex, Microsporidium, and Cytomegalovirus.
Identifier: DOID:9000571
Synonyms: AIDS-Related Opportunistic Infection; HIV-Related Opportunistic Infection; HIV Related Opportunistic Infections
Parent terms: is a acquired immunodeficiency syndrome; is a Opportunistic Infections
Child terms with annotated genes: AIDS-Related Kaposi Sarcoma (1)
